Protein biosynthesis > ribosome biogenesis > large ribosomal subunit (LSU) > LSU proteome > component RPL26
Chlamydomonas reinhardtii, MapMan bin assignment (PLAZA 5.0)

Identifier: 17.1.2.1.26
Parent bin: Protein biosynthesis > ribosome biogenesis > large ribosomal subunit (LSU) > LSU proteome

Genes assigned to this bin (1):
- CHLRE_01g040000v5 (ribosomal protein L26)
